# Pantothenate and CoA biosynthesis - Nematolebias whitei (Rio pearlfish)
KEGG pathway nwh00770
Organism: Nematolebias whitei (Rio pearlfish) (Eukaryotes > Animals > Fishes > other Teleostei)
The steps and any description are KEGG's general ones. This genome's genes are matched to them by orthology.
Class: Metabolism > Metabolism of cofactors and vitamins

Coenzyme A biosynthesis, pantothenate => CoA (module M00120, complete in this genome):
Step 1: Pantothenate => D-4'-Phosphopantothenate. ATP + Pantothenate <=> ADP + D-4'-Phosphopantothenate (R03018, EC 2.7.1.33). Catalysed by type II pantothenate kinase: pank1a (119413237).
Step 2: D-4'-Phosphopantothenate => (R)-4'-Phosphopantothenoyl-L-cysteine. ATP + D-4'-Phosphopantothenate + L-Cysteine <=> AMP + Diphosphate + (R)-4'-Phosphopantothenoyl-L-cysteine (R04230, EC 6.3.2.51). Catalysed by phosphopantothenate---cysteine ligase (ATP): ppcs (119412391).
Step 3: (R)-4'-Phosphopantothenoyl-L-cysteine => Pantetheine 4'-phosphate. (R)-4'-Phosphopantothenoyl-L-cysteine <=> Pantetheine 4'-phosphate + CO2 (R03269, EC 4.1.1.36). Catalysed by phosphopantothenoylcysteine decarboxylase: ppcdc (119415765).
Step 4: Pantetheine 4'-phosphate <=> Dephospho-CoA. ATP + Pantetheine 4'-phosphate <=> Diphosphate + Dephospho-CoA (R03035, EC 2.7.7.3). Catalysed by phosphopantetheine adenylyltransferase / dephospho-CoA kinase: coasy (119424014).
Step 5: Dephospho-CoA => CoA. ATP + Dephospho-CoA <=> ADP + CoA (R00130, EC 2.7.1.24). Catalysed by dephospho-CoA kinase: dcakd (119423679); phosphopantetheine adenylyltransferase / dephospho-CoA kinase: coasy.

Pyrimidine degradation, uracil => beta-alanine, thymine => 3-aminoisobutanoate (module M00046, complete in this genome):
Step 1: Uracil <=> 5,6-Dihydrouracil. 5,6-Dihydrouracil + NADP+ <=> Uracil + NADPH + H+ (R00978, EC 1.3.1.2). Catalysed by dihydropyrimidine dehydrogenase (NADP+): dpydb (119414399).
Step 2: 5,6-Dihydrouracil => 3-Ureidopropionate. 5,6-Dihydrouracil + H2O <=> 3-Ureidopropionate (R02269, EC 3.5.2.2). Catalysed by dihydropyrimidinase: dpys (119410233).
Step 3: 3-Ureidopropionate => beta-Alanine. 3-Ureidopropionate + H2O <=> beta-Alanine + CO2 + Ammonia (R00905, EC 3.5.1.6). Catalysed by beta-ureidopropionase: upb1 (119413674).
Step 4: New starting compound: Thymine => (R)-5,6-Dihydrothymine. (R)-5,6-Dihydrothymine + NADP+ <=> Thymine + NADPH + H+ (R01415, EC 1.3.1.2). Catalysed by dihydropyrimidine dehydrogenase (NADP+): dpydb.
Step 5: (R)-5,6-Dihydrothymine => (R)-3-Ureidoisobutyrate. (R)-5,6-Dihydrothymine + H2O <=> (R)-3-Ureidoisobutyrate (R03055, EC 3.5.2.2). Catalysed by dihydropyrimidinase: dpys.
Step 6: (R)-3-Ureidoisobutyrate => (R)-3-Amino-2-methylpropanoate. (R)-3-Ureidoisobutyrate + H2O <=> (R)-3-Amino-2-methylpropanoate + CO2 + Ammonia (R04666, EC 3.5.1.6). Catalysed by beta-ureidopropionase: upb1.

Further reactions:
* L-Valine <=> 3-Methyl-2-oxobutanoic acid. L-Valine + 2-Oxoglutarate <=> 3-Methyl-2-oxobutanoic acid + L-Glutamate (R01214, EC 2.6.1.42). Catalysed by branched-chain amino acid aminotransferase: bcat2 (119421323).
* L-Aspartate => beta-Alanine. L-Aspartate <=> beta-Alanine + CO2 (R00489, EC 4.1.1.11). Catalysed by sulfinoalanine decarboxylase / aspartate 1-decarboxylase: 119409566, 119410410, csad (119417272).
* 3-Aminopropanal => beta-Alanine. 3-Aminopropanal + NAD+ + H2O <=> beta-Alanine + NADH + H+ (R00904, EC 1.2.1.3). Catalysed by aldehyde dehydrogenase (NAD+): 119409582, 119411031, aldh3a2b (119419963), aldh16a1 (119422063).
* Pantetheine 4'-phosphate <=> Dephospho-CoA. Dephospho-CoA + H2O <=> Pantetheine 4'-phosphate + AMP (R03036, EC 3.6.1.9). Catalysed by ectonucleotide pyrophosphatase/phosphodiesterase family member 1/3: enpp1 (119418291), 119425593.
* CoA + Apo-[acyl-carrier protein] => Acyl-carrier protein + Adenosine 3',5'-bisphosphate. CoA + Apo-[acyl-carrier protein] <=> Adenosine 3',5'-bisphosphate + Acyl-carrier protein (R01625, EC 2.7.8.-). Catalysed by 4'-phosphopantetheinyl transferase: aasdhppt (119411518).
* Pantetheine => Pantetheine 4'-phosphate. ATP + Pantetheine <=> ADP + Pantetheine 4'-phosphate (R02971, EC 2.7.1.33). Catalysed by type II pantothenate kinase: pank1a.
* N-((R)-Pantothenoyl)-L-cysteine => (R)-4'-Phosphopantothenoyl-L-cysteine. ATP + N-((R)-Pantothenoyl)-L-cysteine <=> ADP + (R)-4'-Phosphopantothenoyl-L-cysteine (R04391, EC 2.7.1.33). Catalysed by type II pantothenate kinase: pank1a.

Modules complete in this genome:
* Pyrimidine degradation, uracil => beta-alanine, thymine => 3-aminoisobutanoate (M00046)
* Coenzyme A biosynthesis, pantothenate => CoA (M00120)
